Protein translocation > chloroplast > inner envelope TIC translocation system > translocation channel (Tic110)
Spirodela polyrhiza, MapMan bin assignment (PLAZA 5.0)

Identifier: 23.1.3.2
Parent bin: Protein translocation > chloroplast > inner envelope TIC translocation system

Genes assigned to this bin (1):
- Spipo4G0114800
